Photosynthesis > photorespiration > glycine decarboxylase complex > glycine dehydrogenase component P-protein
Helianthus annuus, MapMan bin assignment (PLAZA 5.0)

Identifier: 1.3.4.1
Parent bin: Photosynthesis > photorespiration > glycine decarboxylase complex

Genes assigned to this bin (3):
- HanXRQChr06g0173861
- HanXRQChr13g0410471
- HanXRQChr17g0538191
